A KEGG organism pathway
Organism: Myxococcus fulvus (Prokaryotes > Bacteria > Myxococcota > Myxococcus)
The steps and any description are KEGG's general ones. This genome's genes are matched to them by orthology.

Reactions
- 1-Hydroxymethylnaphthalene => 1-Naphthaldehyde. 1-Hydroxymethylnaphthalene + NAD+ <=> 1-Naphthaldehyde + NADH + H+ (R06917, EC 1.1.1.1). Catalysed by S-(hydroxymethyl)glutathione dehydrogenase / alcohol dehydrogenase: MFUL124B02_20130, MFUL124B02_02340; alcohol dehydrogenase, propanol-preferring: MFUL124B02_21365, MFUL124B02_02730.
- (2-Naphthyl)methanol => 2-Naphthaldehyde. (2-Naphthyl)methanol + NAD+ <=> 2-Naphthaldehyde + NADH + H+ (R06927, EC 1.1.1.1). Catalysed by S-(hydroxymethyl)glutathione dehydrogenase / alcohol dehydrogenase: MFUL124B02_20130, MFUL124B02_02340; alcohol dehydrogenase, propanol-preferring: MFUL124B02_21365, MFUL124B02_02730.

The pathway described above: Naphthalene degradation - Myxococcus fulvus
KEGG pathway mfb00626
Class: Metabolism > Xenobiotics biodegradation and metabolism
